Organism: Tautonia plasticadhaerens. Proteins placed by automatic annotation (unreviewed entries).

Sub-pathway: D-glyceraldehyde 3-phosphate and acetaldehyde from 2-deoxy-alpha-D-ribose 1-phosphate
Step 2 of 2: deoxyribose-phosphate aldolase (EC 4.1.2.4). Genes: deoC2 (ElP_51690, A0A518H8R9)
  2-deoxy-D-ribose 5-phosphate = D-glyceraldehyde 3-phosphate + acetaldehyde [RHEA:12821]

Pathway: 2-deoxy-D-ribose 1-phosphate degradation (carbohydrate degradation) in Tautonia plasticadhaerens.
